RNA processing
Solanum tuberosum, MapMan bin assignment (Mercator4 v7, UniTato)

Identifier: 15
Child terms with annotated genes: RNA processing > tRNA modification (109); RNA processing > spliceosome-mediated pre-mRNA splicing (257); RNA processing > mRNA modification (100); RNA processing > organelle RNA modification (88); RNA processing > pre-RNA group-I/-II intron splicing (86); RNA processing > pre-tRNA splicing (9); RNA processing > RNA pseudouridylation (27)

RNA processing > tRNA modification (109):
PGSC0003DMG400017423, PGSC0003DMG400026334, Soltu.DM.01G016310, Soltu.DM.01G025390, Soltu.DM.01G025420, Soltu.DM.01G026110, Soltu.DM.01G027290, Soltu.DM.01G027330, Soltu.DM.01G027340, Soltu.DM.01G032620, Soltu.DM.01G047780, Soltu.DM.01G050340, Soltu.DM.02G011520, Soltu.DM.02G011620, Soltu.DM.02G018470, Soltu.DM.02G027790, Soltu.DM.02G028320, Soltu.DM.02G030610, Soltu.DM.02G031220, Soltu.DM.02G032110, Soltu.DM.02G033130, Soltu.DM.03G003050, Soltu.DM.03G005750, Soltu.DM.03G006830, Soltu.DM.03G007090,
Soltu.DM.03G017040, Soltu.DM.03G017080, Soltu.DM.03G022290, Soltu.DM.03G027020, Soltu.DM.03G035140, Soltu.DM.03G036000, Soltu.DM.03G036670, Soltu.DM.04G000870, Soltu.DM.04G000880, Soltu.DM.04G023560, Soltu.DM.04G023610, Soltu.DM.04G023680, Soltu.DM.04G023800, Soltu.DM.04G023860, Soltu.DM.04G023870, Soltu.DM.04G023940, Soltu.DM.04G028490, Soltu.DM.04G029710, Soltu.DM.04G030260, Soltu.DM.04G035340, Soltu.DM.04G036480, Soltu.DM.05G000020, Soltu.DM.05G002910, Soltu.DM.05G002920, Soltu.DM.05G002930,
Soltu.DM.05G002950, Soltu.DM.05G005060, Soltu.DM.05G005070, Soltu.DM.05G007580, Soltu.DM.05G019430, Soltu.DM.05G020730, Soltu.DM.05G021320, Soltu.DM.05G026000, Soltu.DM.05G026320, Soltu.DM.06G001050, Soltu.DM.06G011370, Soltu.DM.06G019960, Soltu.DM.06G028580, Soltu.DM.06G029830, Soltu.DM.06G034570, Soltu.DM.07G001780, Soltu.DM.07G001790, Soltu.DM.07G001800, Soltu.DM.07G001810, Soltu.DM.07G001820, Soltu.DM.07G001840, Soltu.DM.07G004410, Soltu.DM.07G008000, Soltu.DM.07G026160, Soltu.DM.07G026540,
Soltu.DM.07G028560, Soltu.DM.08G003960, Soltu.DM.08G012920, Soltu.DM.08G012930, Soltu.DM.08G014380, Soltu.DM.08G014740, Soltu.DM.08G015570, Soltu.DM.08G015640, Soltu.DM.08G019050, Soltu.DM.08G023780, Soltu.DM.09G000500, Soltu.DM.09G014740, Soltu.DM.10G012510, Soltu.DM.10G027220, Soltu.DM.10G027740, Soltu.DM.11G000110, Soltu.DM.11G003520, Soltu.DM.11G005030, Soltu.DM.11G012530, Soltu.DM.11G019240, Soltu.DM.11G021440, Soltu.DM.11G022710, Soltu.DM.11G022720, Soltu.DM.11G022730, Soltu.DM.12G010340,
Soltu.DM.12G020330, Soltu.DM.12G022150, Sotub01g025750, Sotub03g011650, Sotub04g033700, Sotub08g015840, Sotub11g025620, Sotub12g019410, Sotub12g019430

RNA processing > spliceosome-mediated pre-mRNA splicing (257):
Soltu.DM.01G034320, Soltu.DM.05G021560, Soltu.DM.07G009260, Soltu.DM.03G022010, Soltu.DM.03G008720, Soltu.DM.08G015020, Soltu.DM.09G002340, Soltu.DM.06G031980, Sotub05g014660, Soltu.DM.07G017380, Soltu.DM.04G028060, Soltu.DM.04G028860, Soltu.DM.12G008300, Soltu.DM.03G014780, Soltu.DM.01G033460, Soltu.DM.07G008010, Soltu.DM.06G013690, Soltu.DM.01G039790, Soltu.DM.01G040730, Soltu.DM.06G027370, Soltu.DM.01G022810, Soltu.DM.05G025470, Soltu.DM.11G010020, Soltu.DM.08G018520, Soltu.DM.08G015010,
Soltu.DM.08G004040, Soltu.DM.05G002560, Soltu.DM.03G003440, Soltu.DM.08G016790, Soltu.DM.02G006730, Soltu.DM.06G032390, Soltu.DM.11G008910, Soltu.DM.11G016740, Soltu.DM.12G025710, Soltu.DM.09G003970, Soltu.DM.06G000520, Soltu.DM.08G019040, Soltu.DM.01G025470, Soltu.DM.06G033940, Soltu.DM.01G043600, Soltu.DM.01G025120, Soltu.DM.10G005330, Soltu.DM.12G020320, LOC102597856, Soltu.DM.03G036910, Soltu.DM.10G000620, Soltu.DM.11G003900, Soltu.DM.09G007100, Soltu.DM.09G027440, Soltu.DM.09G027340,
Soltu.DM.06G027520, Soltu.DM.03G003750, Soltu.DM.06G034580, Soltu.DM.01G042090, Soltu.DM.02G023280, Soltu.DM.10G025970, Soltu.DM.03G023390, Soltu.DM.08G003930, Soltu.DM.01G032490, Soltu.DM.08G024660, Soltu.DM.05G020830, Soltu.DM.03G033900, Soltu.DM.03G018840, Soltu.DM.07G002620, Soltu.DM.06G000740, Soltu.DM.07G019660, Soltu.DM.11G024780, Soltu.DM.06G029070, Soltu.DM.04G000960, Soltu.DM.03G033170, Soltu.DM.07G017520, Soltu.DM.12G005490, LOC102587171, Soltu.DM.08G014730, Soltu.DM.01G050510,
Soltu.DM.07G017610, Sotub08g016390, Soltu.DM.12G000050, Soltu.DM.05G010100, Soltu.DM.03G022800, Soltu.DM.09G003460, Soltu.DM.03G014060, Soltu.DM.01G040090, Soltu.DM.09G013230, Soltu.DM.09G002660, Soltu.DM.05G002880, Soltu.DM.07G017480, Soltu.DM.06G013920, Soltu.DM.05G010090, Soltu.DM.01G043720, Soltu.DM.03G030170, Soltu.DM.09G023480, Soltu.DM.06G019990, Soltu.DM.05G002500, Soltu.DM.04G004800, Soltu.DM.03G004120, Soltu.DM.02G027220, Soltu.DM.03G014320, Soltu.DM.06G013700, Soltu.DM.09G031610,
Soltu.DM.04G006820, Soltu.DM.02G020910, Soltu.DM.05G025830, Soltu.DM.02G001460, Soltu.DM.10G015170, Soltu.DM.03G020190, Soltu.DM.03G018130, Soltu.DM.02G024180, Soltu.DM.01G042020, Soltu.DM.07G006530, Soltu.DM.04G011600, Soltu.DM.09G019870, Soltu.DM.05G005660, Soltu.DM.02G017890, Soltu.DM.09G029470, Soltu.DM.03G021660, Soltu.DM.01G035300, Soltu.DM.06G008300, Soltu.DM.02G012820, Soltu.DM.05G019560, Soltu.DM.06G026780, Soltu.DM.03G023140, Soltu.DM.12G003360, Soltu.DM.04G028850, Soltu.DM.09G001490,
Soltu.DM.12G025260, Soltu.DM.07G006360, Soltu.DM.01G025840, Soltu.DM.12G006590, Soltu.DM.11G014950, Soltu.DM.09G030570, Soltu.DM.09G002790, Soltu.DM.11G012000, Soltu.DM.10G024680, Soltu.DM.11G010210, Soltu.DM.09G028550, Soltu.DM.02G006040, Sotub02g011360, Soltu.DM.11G021220, Soltu.DM.04G011820, Soltu.DM.06G032680, Soltu.DM.04G026360, Soltu.DM.04G005700, Soltu.DM.04G031020, Soltu.DM.05G003860, Soltu.DM.09G031810, Soltu.DM.06G004830, Soltu.DM.11G025410, Soltu.DM.01G033210, Soltu.DM.07G017510,
Soltu.DM.10G000670, Soltu.DM.02G009490, Soltu.DM.03G002170, Soltu.DM.10G024760, Soltu.DM.09G023570, Soltu.DM.08G003020, Soltu.DM.06G013980, Soltu.DM.01G039520, Soltu.DM.11G021400, Soltu.DM.02G025260, Soltu.DM.07G017470, Soltu.DM.12G002300, Soltu.DM.08G002850, Soltu.DM.10G009340, Soltu.DM.08G003840, Soltu.DM.02G011260, Soltu.DM.03G015720, Soltu.DM.03G029500, Soltu.DM.08G018480, Soltu.DM.08G015000, Soltu.DM.09G022310, Soltu.DM.08G003890, Soltu.DM.07G016670, Soltu.DM.08G002150, Soltu.DM.02G031600,
Soltu.DM.06G034850, Soltu.DM.08G016050, Soltu.DM.02G005450, Soltu.DM.04G035350, Soltu.DM.04G034870, Soltu.DM.06G013970, Soltu.DM.01G041970, Soltu.DM.04G019880, Soltu.DM.12G027740, Soltu.DM.04G004610, Soltu.DM.02G018020, PGSC0003DMG400029581, Soltu.DM.06G025500, Soltu.DM.10G001130, Soltu.DM.06G034270, Soltu.DM.09G019020, Soltu.DM.06G020790, Soltu.DM.10G026300, Soltu.DM.02G025430, Soltu.DM.01G023310, Soltu.DM.11G020090, Soltu.DM.04G026370, Soltu.DM.09G023450, Soltu.DM.03G013570, Soltu.DM.06G013940,
Sotub02g010520, Soltu.DM.07G025470, Soltu.DM.04G007220, Soltu.DM.01G027700, Soltu.DM.10G025160, Soltu.DM.08G003770, Soltu.DM.01G001350, Soltu.DM.10G029640, Soltu.DM.07G004740, Soltu.DM.05G008390, Soltu.DM.03G014790, Soltu.DM.02G021990, Soltu.DM.10G028250, Soltu.DM.08G012900, Soltu.DM.10G030350, Soltu.DM.03G015000, Soltu.DM.02G021770, Soltu.DM.01G033520, Soltu.DM.05G026970, Soltu.DM.01G047990, Soltu.DM.03G022620, LOC102601974, Soltu.DM.03G021030, Soltu.DM.03G032170, Soltu.DM.09G029150,
Soltu.DM.11G004510, Soltu.DM.06G002410, Soltu.DM.06G029340, Soltu.DM.02G024010, Soltu.DM.06G026770, Soltu.DM.09G021520, Soltu.DM.02G006410, Soltu.DM.09G005080, Soltu.DM.07G006780, Soltu.DM.08G030150, Soltu.DM.03G033410, Soltu.DM.01G003960, Soltu.DM.08G014720, Soltu.DM.01G030940, Soltu.DM.10G017670, Soltu.DM.01G039450, Soltu.DM.S000420, Soltu.DM.08G018910, Soltu.DM.04G015340, Soltu.DM.04G034900, Soltu.DM.11G004430, Soltu.DM.02G018340, Soltu.DM.05G025430, Soltu.DM.06G013960, Soltu.DM.03G034940,
Soltu.DM.02G014250, Soltu.DM.12G010740, Soltu.DM.12G028060, Soltu.DM.03G016800, Soltu.DM.01G006790, Sotub09g007660, Soltu.DM.11G006570

RNA processing > mRNA modification (100):
PGSC0003DMG400002411, PGSC0003DMG402020324, Soltu.DM.01G001820, Soltu.DM.01G006380, Soltu.DM.01G007080, Soltu.DM.01G007090, Soltu.DM.01G012820, Soltu.DM.01G012830, Soltu.DM.01G018800, Soltu.DM.01G025560, Soltu.DM.01G037930, Soltu.DM.01G043090, Soltu.DM.01G044220, Soltu.DM.01G050440, Soltu.DM.01G050540, Soltu.DM.01G050550, Soltu.DM.02G002760, Soltu.DM.02G002770, Soltu.DM.02G005900, Soltu.DM.02G012090, Soltu.DM.02G013320, Soltu.DM.02G023950, Soltu.DM.03G013900, Soltu.DM.03G013920, Soltu.DM.03G016110,
Soltu.DM.03G017490, Soltu.DM.03G017500, Soltu.DM.03G017880, Soltu.DM.03G018160, Soltu.DM.03G019460, Soltu.DM.03G020500, Soltu.DM.03G023730, Soltu.DM.03G023770, Soltu.DM.03G026180, Soltu.DM.03G032500, Soltu.DM.03G033940, Soltu.DM.04G002300, Soltu.DM.04G002310, Soltu.DM.04G003400, Soltu.DM.04G015700, Soltu.DM.04G027360, Soltu.DM.04G031600, Soltu.DM.04G031610, Soltu.DM.04G037000, Soltu.DM.05G004290, Soltu.DM.05G010340, Soltu.DM.05G021370, Soltu.DM.05G026890, Soltu.DM.05G026900, Soltu.DM.06G005000,
Soltu.DM.06G006720, Soltu.DM.06G014180, Soltu.DM.06G023010, Soltu.DM.06G028050, Soltu.DM.06G034880, Soltu.DM.07G000400, Soltu.DM.07G012140, Soltu.DM.07G016670, Soltu.DM.07G027250, Soltu.DM.08G014350, Soltu.DM.08G015150, Soltu.DM.08G015520, Soltu.DM.08G023620, Soltu.DM.08G027790, Soltu.DM.08G029240, Soltu.DM.09G000700, Soltu.DM.09G000710, Soltu.DM.09G000870, Soltu.DM.09G004210, Soltu.DM.09G006340, Soltu.DM.09G008020, Soltu.DM.09G008040, Soltu.DM.09G008110, Soltu.DM.09G008130, Soltu.DM.09G008150,
Soltu.DM.09G019450, Soltu.DM.09G019630, Soltu.DM.09G019640, Soltu.DM.09G022420, Soltu.DM.10G000370, Soltu.DM.10G001120, Soltu.DM.10G012880, Soltu.DM.10G013360, Soltu.DM.10G015200, Soltu.DM.10G024800, Soltu.DM.10G025230, Soltu.DM.11G003550, Soltu.DM.11G004920, Soltu.DM.11G005080, Soltu.DM.11G014610, Soltu.DM.11G014620, Soltu.DM.12G001770, Soltu.DM.12G004470, Soltu.DM.12G004960, Soltu.DM.12G005740, Soltu.DM.12G014120, Soltu.DM.12G014130, Soltu.DM.12G016740, Sotub03g018660, Sotub09g011780

RNA processing > organelle RNA modification (88):
Soltu.DM.11G009840, Soltu.DM.01G049860, Soltu.DM.03G033060, Soltu.DM.05G002220, Soltu.DM.05G006620, Soltu.DM.05G023950, Soltu.DM.01G037600, Soltu.DM.07G015330, Soltu.DM.10G029680, Soltu.DM.04G035930, Soltu.DM.08G006120, Soltu.DM.01G038940, Soltu.DM.09G020400, Soltu.DM.07G024000, Soltu.DM.11G015490, Soltu.DM.11G003700, Soltu.DM.01G031040, Soltu.DM.12G001310, Soltu.DM.01G027810, Soltu.DM.10G026190, Soltu.DM.09G017450, Soltu.DM.10G002680, Soltu.DM.06G022670, Soltu.DM.09G002100, Soltu.DM.10G000100,
Soltu.DM.09G024780, Soltu.DM.12G003740, Soltu.DM.04G028970, Soltu.DM.03G033160, Soltu.DM.02G034560, Soltu.DM.01G040540, Soltu.DM.09G029580, Soltu.DM.06G033150, Soltu.DM.03G034510, Soltu.DM.11G006230, Soltu.DM.01G032320, Soltu.DM.08G005280, Soltu.DM.05G007030, Soltu.DM.02G012490, Soltu.DM.01G023880, Soltu.DM.11G024020, Soltu.DM.05G025510, Soltu.DM.09G003080, Soltu.DM.01G029290, Soltu.DM.07G010850, Soltu.DM.11G015630, Soltu.DM.03G026040, Soltu.DM.04G012250, Soltu.DM.04G025860, Soltu.DM.05G019000,
Soltu.DM.01G047710, Soltu.DM.07G025240, Soltu.DM.03G022460, Soltu.DM.11G018700, Soltu.DM.04G005220, Soltu.DM.11G015480, Soltu.DM.03G024610, Soltu.DM.12G016000, Soltu.DM.02G019310, Soltu.DM.09G022470, Soltu.DM.12G030060, Soltu.DM.06G001960, Soltu.DM.04G038130, Soltu.DM.11G015620, Soltu.DM.02G018900, Soltu.DM.11G001190, Soltu.DM.03G028730, Soltu.DM.09G029710, Soltu.DM.02G030950, Soltu.DM.01G018380, Soltu.DM.02G001910, Soltu.DM.02G009300, Soltu.DM.03G030910, Soltu.DM.11G018520, Soltu.DM.01G026110,
Soltu.DM.07G000940, Soltu.DM.01G029070, Soltu.DM.03G022260, Soltu.DM.03G009720, Soltu.DM.02G018750, Soltu.DM.01G020890, Soltu.DM.05G005330, Soltu.DM.02G021720, Soltu.DM.03G028760, Soltu.DM.04G005670, Soltu.DM.06G032200, Soltu.DM.01G031890, Soltu.DM.12G024380

RNA processing > pre-RNA group-I/-II intron splicing (86):
LOC102585336, Soltu.DM.01G002390, Soltu.DM.01G007420, Soltu.DM.01G018770, Soltu.DM.01G020020, Soltu.DM.01G029770, Soltu.DM.01G029830, Soltu.DM.01G030390, Soltu.DM.01G032680, Soltu.DM.01G034780, Soltu.DM.01G044320, Soltu.DM.01G050090, Soltu.DM.01G051640, Soltu.DM.02G012560, Soltu.DM.02G026030, Soltu.DM.02G026080, Soltu.DM.02G028290, Soltu.DM.02G032150, Soltu.DM.02G032510, Soltu.DM.03G000220, Soltu.DM.03G003660, Soltu.DM.03G017690, Soltu.DM.03G020830, Soltu.DM.03G021120, Soltu.DM.03G027670,
Soltu.DM.03G033920, Soltu.DM.03G035200, Soltu.DM.03G035860, Soltu.DM.04G000860, Soltu.DM.04G006520, Soltu.DM.04G010460, Soltu.DM.04G010900, Soltu.DM.04G022560, Soltu.DM.04G026980, Soltu.DM.04G034800, Soltu.DM.04G035030, Soltu.DM.05G005110, Soltu.DM.05G007710, Soltu.DM.05G010810, Soltu.DM.05G013210, Soltu.DM.05G019190, Soltu.DM.05G021080, Soltu.DM.06G002010, Soltu.DM.06G005110, Soltu.DM.06G006500, Soltu.DM.06G019940, Soltu.DM.06G021840, Soltu.DM.06G033260, Soltu.DM.07G000610, Soltu.DM.07G013760,
Soltu.DM.07G013770, Soltu.DM.07G014520, Soltu.DM.07G015910, Soltu.DM.07G026170, Soltu.DM.07G026290, Soltu.DM.08G010350, Soltu.DM.08G022490, Soltu.DM.08G023260, Soltu.DM.08G024880, Soltu.DM.08G026900, Soltu.DM.09G002530, Soltu.DM.09G002700, Soltu.DM.09G003760, Soltu.DM.09G008220, Soltu.DM.09G024760, Soltu.DM.09G025760, Soltu.DM.09G029620, Soltu.DM.09G030730, Soltu.DM.10G010380, Soltu.DM.10G024100, Soltu.DM.10G024190, Soltu.DM.10G024210, Soltu.DM.10G024220, Soltu.DM.10G027300, Soltu.DM.10G028290,
Soltu.DM.11G006950, Soltu.DM.11G010160, Soltu.DM.11G016750, Soltu.DM.11G020680, Soltu.DM.11G021240, Soltu.DM.11G021890, Soltu.DM.12G010570, Soltu.DM.12G012380, Soltu.DM.12G013210, Soltu.DM.12G023910, Soltu.DM.12G030110

RNA processing > pre-tRNA splicing (9):
- PGSC0003DMG400013536
- Soltu.DM.01G031860
- Soltu.DM.03G012900
- Soltu.DM.03G012910
- Soltu.DM.03G012980
- Soltu.DM.06G030620
- Soltu.DM.06G030730
- Soltu.DM.10G028120
- Soltu.DM.11G025550

RNA processing > RNA pseudouridylation (27):
LOC102579299, LOC102595894, Soltu.DM.01G036740, Soltu.DM.01G040170, Soltu.DM.01G042490, Soltu.DM.01G045290, Soltu.DM.01G046920, Soltu.DM.02G006260, Soltu.DM.02G019920, Soltu.DM.02G021620, Soltu.DM.02G033480, Soltu.DM.03G020120, Soltu.DM.03G028640, Soltu.DM.04G028160, Soltu.DM.04G037040, Soltu.DM.04G037200, Soltu.DM.04G037280, Soltu.DM.05G023190, Soltu.DM.07G006240, Soltu.DM.07G006260, Soltu.DM.07G013600, Soltu.DM.07G019350, Soltu.DM.10G029550, Soltu.DM.11G004360, Soltu.DM.12G012710,
Soltu.DM.12G015750, Soltu.DM.12G015760
